LPS core biosynthesis in Neisseria zalophi

Class: Bacterial outer membrane biogenesis. Proteins placed by automatic annotation (unreviewed entries).

Member: lipid IVA 3-deoxy-D-manno-octulosonic acid transferase (EC 2.4.99.12). Genes: D0T92_01055 (A0A5J6PSJ4)
  lipid IVA (E. coli) + CMP-3-deoxy-beta-D-manno-octulosonate = alpha-Kdo-(2->6)-lipid IVA (E. coli) + CMP + H(+) [RHEA:28066]
